Organism: Trifolium pratense
Source: MapMan bin assignment (PLAZA 5.0)

Genes assigned to this bin (3):
- TPR.G1083
- TPR.G24795
- TPR.G39374

MapMan bin: Nutrient uptake > nitrogen assimilation > nitrate uptake system > nitrate transporter (NRT2)
Identifier: 25.1.2.5
Parent bin: Nutrient uptake > nitrogen assimilation > nitrate uptake system
